GMP biosynthesis in Geopseudomonas sagittaria

Class: Purine metabolism. Proteins placed by automatic annotation (unreviewed entries).

Sub-pathway: GMP from XMP (L-Gln route)
Step 1 of 1: GMP synthase (glutamine-hydrolyzing) (EC 6.3.5.2). Genes: guaA (SAMN05216229_10989, A0A1I5UW88)
  XMP + L-glutamine + ATP + H2O = GMP + L-glutamate + AMP + diphosphate + 2 H(+) [RHEA:11680]
